Organism: Convivina intestini. Proteins placed by automatic annotation (unreviewed entries).

Sub-pathway: (S)-3-hydroxy-3-methylglutaryl-CoA from (R)-mevalonate
Step 1 of 1: hydroxymethylglutaryl-CoA reductase (EC 1.1.1.88). Genes: C7384_10310 (A0A2U1DBS0)
  (R)-mevalonate + 2 NAD(+) + CoA = (3S)-3-hydroxy-3-methylglutaryl-CoA + 2 NADH + 2 H(+) [RHEA:14833]

Pathway: (R)-mevalonate degradation (metabolic intermediate metabolism) in Convivina intestini.
